Organism: Sequoiadendron giganteum
Source: MapMan bin assignment (PLAZA 5.0)

Genes assigned to this bin (82):
SEGI_00753, SEGI_01211, SEGI_01632, SEGI_01664, SEGI_02082, SEGI_02384, SEGI_02536, SEGI_03351, SEGI_03401, SEGI_04087, SEGI_04598, SEGI_04872, SEGI_05679, SEGI_07301, SEGI_07895, SEGI_07973, SEGI_08187, SEGI_09098, SEGI_10127, SEGI_10516, SEGI_12682, SEGI_12848, SEGI_13002, SEGI_13013, SEGI_13903,
SEGI_14054, SEGI_15612, SEGI_17345, SEGI_17901, SEGI_18358, SEGI_19050, SEGI_19981, SEGI_20267, SEGI_20356, SEGI_20371, SEGI_21364, SEGI_22124, SEGI_22131, SEGI_22207, SEGI_22352, SEGI_22743, SEGI_22817, SEGI_23150, SEGI_23578, SEGI_24295, SEGI_25130, SEGI_25192, SEGI_25546, SEGI_25794, SEGI_26428,
SEGI_28303, SEGI_28622, SEGI_28834, SEGI_29376, SEGI_29673, SEGI_30808, SEGI_31292, SEGI_31528, SEGI_31660, SEGI_31977, SEGI_32045, SEGI_32596, SEGI_33244, SEGI_33618, SEGI_34129, SEGI_34159, SEGI_34334, SEGI_34620, SEGI_34789, SEGI_35060, SEGI_35834, SEGI_36519, SEGI_36615, SEGI_36719, SEGI_37159,
SEGI_37507, SEGI_37752, SEGI_38528, SEGI_39772, SEGI_41334, SEGI_41400, SEGI_41618

MapMan bin: Protein modification > phosphorylation > TKL protein kinase superfamily > protein kinase (LRR-XII)
Identifier: 18.4.1.12
Parent bin: Protein modification > phosphorylation > TKL protein kinase superfamily
